A KEGG organism pathway
Organism: Aphelocoma coerulescens (scrub jay) (Eukaryotes > Animals > Birds > Passeriformes)
Projected from a reference pathway through KEGG orthologs, so not all of it need apply to this organism.
Only part of this genome's gene assignments is listed here.

[Reaction sequence 1]
1) Choline => Choline phosphate. ATP + Choline <=> ADP + Choline phosphate (R01021, EC 2.7.1.32). Catalysed by choline/ethanolamine kinase: CHKA (138111393), CHKB (138120689).
2) Choline phosphate => CDP-choline. CTP + Choline phosphate <=> Diphosphate + CDP-choline (R01890, EC 2.7.7.15). Catalysed by choline-phosphate cytidylyltransferase: PCYT1A (138114682), PCYT1B (138121637).
3) CDP-choline => Phosphatidylcholine. CDP-choline + 1,2-Diacyl-sn-glycerol <=> CMP + Phosphatidylcholine (R01321, EC 2.7.8.2). Catalysed by diacylglycerol cholinephosphotransferase: CHPT1 (138104165); choline/ethanolamine phosphotransferase: CEPT1 (138098880).

[Reaction sequence 2]
1) Phosphatidylethanolamine => Phosphatidyl-N-methylethanolamine. S-Adenosyl-L-methionine + Phosphatidylethanolamine <=> S-Adenosyl-L-homocysteine + Phosphatidyl-N-methylethanolamine (R02056, EC 2.1.1.17). Catalysed by phosphatidylethanolamine/phosphatidyl-N-methylethanolamine N-methyltransferase: PEMT (138118984).
2) Phosphatidyl-N-methylethanolamine => Phosphatidyl-N-dimethylethanolamine. S-Adenosyl-L-methionine + Phosphatidyl-N-methylethanolamine <=> S-Adenosyl-L-homocysteine + Phosphatidyl-N-dimethylethanolamine (R03424, EC 2.1.1.71). Catalysed by phosphatidylethanolamine/phosphatidyl-N-methylethanolamine N-methyltransferase: PEMT.
3) Phosphatidyl-N-dimethylethanolamine => Phosphatidylcholine. S-Adenosyl-L-methionine + Phosphatidyl-N-dimethylethanolamine <=> S-Adenosyl-L-homocysteine + Phosphatidylcholine (R01320, EC 2.1.1.71). Catalysed by phosphatidylethanolamine/phosphatidyl-N-methylethanolamine N-methyltransferase: PEMT.

[Reaction sequence 3]
1) Ethanolamine => Ethanolamine phosphate. ATP + Ethanolamine <=> ADP + Ethanolamine phosphate (R01468, EC 2.7.1.82). Catalysed by ethanolamine kinase: ETNK2 (138098865), ETNK1 (138104340); choline/ethanolamine kinase: CHKA, CHKB.
2) Ethanolamine phosphate => CDP-ethanolamine. CTP + Ethanolamine phosphate <=> Diphosphate + CDP-ethanolamine (R02038, EC 2.7.7.14). Catalysed by ethanolamine-phosphate cytidylyltransferase: PCYT2 (138120219).
3) CDP-ethanolamine => Phosphatidylethanolamine. CDP-ethanolamine + 1,2-Diacyl-sn-glycerol <=> CMP + Phosphatidylethanolamine (R02057, EC 2.7.8.1). Catalysed by ethanolaminephosphotransferase: 138105077, SELENOI (138108793); choline/ethanolamine phosphotransferase: CEPT1.

[Reaction sequence 4 (genes listed for only part of it)]
1) Phosphatidate => CDP-diacylglycerol. CTP + Phosphatidate <=> Diphosphate + CDP-diacylglycerol (R01799, EC 2.7.7.41). Catalysed by phosphatidate cytidylyltransferase: CDS1 (138109436), CDS2 (138121646).
2) CDP-diacylglycerol => Phosphatidylserine. Reaction R01800.
3) Phosphatidylserine => Phosphatidylethanolamine. Phosphatidylserine <=> Phosphatidylethanolamine + CO2 (R02055, EC 4.1.1.65). Catalysed by phosphatidylserine decarboxylase: PISD (138119395).

[Further reactions]
Choline => Acetylcholine. Acetyl-CoA + Choline <=> CoA + Acetylcholine (R01023, EC 2.3.1.6). Catalysed by choline O-acetyltransferase: CHAT (138112316).
Acetylcholine => Choline. Acetylcholine + H2O <=> Choline + Acetate (R01026, EC 3.1.1.7). Catalysed by acetylcholinesterase: ACHE (138101503).
Choline phosphate => Choline. Choline phosphate + H2O <=> Choline + Orthophosphate (R06871, EC 3.1.3.75). Catalysed by phosphoethanolamine/phosphocholine phosphatase: PHOSPHO1 (138099259).
Phosphatidylcholine => Phosphatidate. Phosphatidylcholine + H2O <=> Phosphatidate + Choline (R01310, EC 3.1.4.4). Catalysed by phospholipase D1/2: PLD1 (138114831); phospholipase D3/4: PLD3 (138100466), PLD4 (138110881).
Phosphatidate => 1,2-Diacyl-sn-glycerol. Phosphatidate + H2O <=> 1,2-Diacyl-sn-glycerol + Orthophosphate (R02239, EC 3.1.3.4). Catalysed by phospholipid phosphatase: PLPP2 (138099721), PLPP1 (138102965), PLPP3 (138114262); phosphatidate phosphatase LPIN: LPIN2 (138105016), LPIN1 (138108655), LPIN3 (138121235); diacylglycerol diphosphate phosphatase / phosphatidate phosphatase: PLPP4 (138112685), PLPP5 (138121737).
1,2-Diacyl-sn-glycerol => Phosphatidate. ATP + 1,2-Diacyl-sn-glycerol <=> ADP + Phosphatidate (R02240, EC 2.7.1.107). Catalysed by diacylglycerol kinase (ATP): DGKA (138100971), 138106396, DGKH (138107914), 138114746.
Phosphatidylcholine => 1-Acyl-sn-glycero-3-phosphocholine. Phosphatidylcholine + H2O <=> 1-Acyl-sn-glycero-3-phosphocholine + Fatty acid (R01315, EC 3.1.1.4). Catalysed by secretory phospholipase A2: PLA2G12A (138109623), PLA2G12B (138112198), 138112709, PLA2G10 (138118957), PLA2G1B (138119264), PLA2G3 (138119405), PROCA1 (138120775), 138121433, 138121435; phospholipase B1, membrane-associated: PLB1 (138107916); cytosolic phospholipase A2: 138111507, PLA2G4A (138113902); calcium-independent phospholipase A2: PLA2G6 (138104058).
1-Acyl-sn-glycero-3-phosphocholine => Phosphatidylcholine. Acyl-CoA + 1-Acyl-sn-glycero-3-phosphocholine <=> CoA + Phosphatidylcholine (R01318, EC 2.3.1.23). Catalysed by lysophosphatidylcholine acyltransferase / lyso-PAF acetyltransferase: LPCAT1 (138104895), LPCAT2 (138116908); lysophospholipid acyltransferase 5: LPCAT3 (138111870).
Phosphatidylcholine => 1-Acyl-sn-glycero-3-phosphocholine. Phosphatidylcholine + Sterol <=> 1-Acyl-sn-glycero-3-phosphocholine + Steryl ester (R02114, EC 2.3.1.43). Catalysed by lecithin-cholesterol acyltransferase: LCAT (138116966).
1-Acyl-sn-glycero-3-phosphocholine => sn-Glycero-3-phosphocholine. 1-Acyl-sn-glycero-3-phosphocholine + H2O <=> sn-Glycero-3-phosphocholine + Fatty acid (R02746, EC 3.1.1.5). Catalysed by lysophospholipase III: PLA2G15 (138116776); phospholipase B1, membrane-associated: PLB1; lysophospholipid hydrolase: PNPLA6 (138100187), PNPLA7 (138119860).
sn-Glycero-3-phosphocholine => sn-Glycerol 3-phosphate + Choline. sn-Glycero-3-phosphocholine + H2O <=> Choline + sn-Glycerol 3-phosphate (R01030, EC 3.1.4.2). Catalysed by glycerophosphocholine phosphodiesterase GPCPD1: GPCPD1 (138107651); glycerophosphocholine phosphodiesterase: GDPD5 (138116764).
sn-Glycerol 3-phosphate <=> Glycerone phosphate. sn-Glycerol 3-phosphate + NAD+ <=> Glycerone phosphate + NADH + H+ (R00842, EC 1.1.1.8). Catalysed by glycerol-3-phosphate dehydrogenase (NAD+): GPD1 (138099994), GPD1L (138106566), 138113162.
Glycerone phosphate => Acylglycerone phosphate. Acyl-CoA + Glycerone phosphate <=> CoA + Acylglycerone phosphate (R01013, EC 2.3.1.42). Catalysed by glyceronephosphate O-acyltransferase: GNPAT (138108088).
1-Acyl-sn-glycerol 3-phosphate => Phosphatidate. Phosphatidate + CoA <=> 1-Acyl-sn-glycerol 3-phosphate + Acyl-CoA (R02241, EC 2.3.1.51). Catalysed by lysophosphatidate acyltransferase: AGPAT2 (138119865); lysocardiolipin and lysophospholipid acyltransferase: LCLAT1 (138107739); lysophospholipid acyltransferase 1/2: MBOAT1 (138106780), MBOAT2 (138108630); lysophosphatidic acid acyltransferase / lysophosphatidylinositol acyltransferase: AGPAT4 (138108036), AGPAT3 (138113651); lysophosphatidiate acyltransferase: AGPAT5 (138108588).
sn-Glycerol 3-phosphate <=> Glycerone phosphate. sn-Glycerol 3-phosphate + FAD <=> Glycerone phosphate + FADH2 (R00848, EC 1.1.5.3). Catalysed by glycerol-3-phosphate dehydrogenase: GPD2 (138113256).
sn-Glycerol 3-phosphate => 1-Acyl-sn-glycerol 3-phosphate. sn-Glycerol 3-phosphate + Acyl-CoA <=> 1-Acyl-sn-glycerol 3-phosphate + CoA (R00851, EC 2.3.1.15). Catalysed by glycerol-3-phosphate O-acyltransferase 1/2: GPAM (138112632), 138121663.
CDP-glycerol => sn-Glycerol 3-phosphate. CDP-glycerol + H2O <=> CMP + sn-Glycerol 3-phosphate (R00855, EC 3.6.1.16). Catalysed by manganese-dependent ADP-ribose/CDP-alcohol diphosphatase: ADPRM (138120371).
Phosphatidylcholine => Phosphatidylserine. Phosphatidylcholine + L-Serine <=> Phosphatidylserine + Choline (R07377). Catalysed by phosphatidylserine synthase 1: PTDSS1 (138105348).
Phosphatidylserine => 2-Acyl-sn-glycero-3-phosphoserine. Phosphatidylserine + H2O <=> 2-Acyl-sn-glycero-3-phosphoserine + Fatty acid (R04034, EC 3.1.1.111). Catalysed by phosphatidylserine sn-1 acylhydrolase: PLA1A (138113104).
2-Acyl-sn-glycero-3-phosphocholine => sn-Glycero-3-phosphocholine. 2-Acyl-sn-glycero-3-phosphocholine + H2O <=> sn-Glycero-3-phosphocholine + Fatty acid (R02747, EC 3.1.1.5). Catalysed by lysophospholipase II: LYPLA2 (138121868); phospholipase B1, membrane-associated: PLB1; lysophospholipid hydrolase: PNPLA6, PNPLA7.
Phosphatidylethanolamine => Phosphatidate. Phosphatidylethanolamine + H2O <=> Ethanolamine + Phosphatidate (R02051, EC 3.1.4.4). Catalysed by phospholipase D1/2: PLD1; phospholipase D3/4: PLD3, PLD4.
Phosphatidylethanolamine => Ethanolamine phosphate + 1,2-Diacyl-sn-glycerol. Phosphatidylethanolamine + H2O <=> 1,2-Diacyl-sn-glycerol + Ethanolamine phosphate (R02052, EC 3.1.4.62). Catalysed by sphingomyelin synthase / ceramide phosphoethanolamine synthase / phosphatidylethanolamine phospholipase C: SGMS2 (138109612), SGMS1 (138112165); ceramide phosphoethanolamine synthase / phosphatidylethanolamine phospholipase C: SAMD8 (138112371).
Ethanolamine phosphate => Acetaldehyde. Ethanolamine phosphate + H2O <=> Acetaldehyde + Ammonia + Orthophosphate (R00748, EC 4.2.3.2). Catalysed by ethanolamine-phosphate phospho-lyase: ETNPPL (138109620).
Ethanolamine phosphate => Ethanolamine. Ethanolamine phosphate + H2O <=> Ethanolamine + Orthophosphate (R06870, EC 3.1.3.75). Catalysed by phosphoethanolamine/phosphocholine phosphatase: PHOSPHO1.
Phosphatidylethanolamine => 1-Acyl-sn-glycero-3-phosphoethanolamine. Phosphatidylethanolamine + H2O <=> 1-Acyl-sn-glycero-3-phosphoethanolamine + Fatty acid (R02053, EC 3.1.1.4). Catalysed by secretory phospholipase A2: PLA2G12A, PLA2G12B, 138112709, PLA2G10, PLA2G1B, PLA2G3, PROCA1, 138121433, 138121435; phospholipase B1, membrane-associated: PLB1; cytosolic phospholipase A2: 138111507, PLA2G4A; calcium-independent phospholipase A2: PLA2G6.
1-Acyl-sn-glycero-3-phosphoethanolamine => sn-Glycero-3-phosphoethanolamine. 1-Acyl-sn-glycero-3-phosphoethanolamine + H2O <=> Fatty acid + sn-Glycero-3-phosphoethanolamine (R03416, EC 3.1.1.5). Catalysed by phospholipase B1, membrane-associated: PLB1; lysophospholipid hydrolase: PNPLA6, PNPLA7.
sn-Glycero-3-phosphoethanolamine => Ethanolamine + sn-Glycerol 3-phosphate. sn-Glycero-3-phosphoethanolamine + H2O <=> Ethanolamine + sn-Glycerol 3-phosphate (R01470, EC 3.1.4.2). Catalysed by glycerophosphocholine phosphodiesterase GPCPD1: GPCPD1; glycerophosphocholine phosphodiesterase: GDPD5.
1-Acyl-sn-glycero-3-phosphoethanolamine => Phosphatidylethanolamine. Phosphatidylethanolamine + CoA <=> 1-Acyl-sn-glycero-3-phosphoethanolamine + Acyl-CoA (R04480, EC 2.3.1.23). Catalysed by lysophospholipid acyltransferase 5: LPCAT3; lysophospholipid acyltransferase 1/2: MBOAT1, MBOAT2.
2-Acyl-sn-glycero-3-phosphoethanolamine => sn-Glycero-3-phosphoethanolamine. 2-Acyl-sn-glycero-3-phosphoethanolamine + H2O <=> Fatty acid + sn-Glycero-3-phosphoethanolamine (R03417, EC 3.1.1.5). Catalysed by lysophospholipase II: LYPLA2; phospholipase B1, membrane-associated: PLB1; lysophospholipid hydrolase: PNPLA6, PNPLA7.
Phosphatidylethanolamine => Phosphatidylserine. Phosphatidylethanolamine + L-Serine <=> Phosphatidylserine + Ethanolamine (R07376, EC 2.7.8.29). Catalysed by phosphatidylserine synthase 2: PTDSS2 (138111047).
CDP-diacylglycerol => Phosphatidylglycerophosphate. CDP-diacylglycerol + sn-Glycerol 3-phosphate <=> CMP + Phosphatidylglycerophosphate (R01801, EC 2.7.8.5). Catalysed by CDP-diacylglycerol---glycerol-3-phosphate 3-phosphatidyltransferase: PGS1 (138120312).
CDP-diacylglycerol + Phosphatidylglycerol => Cardiolipin. Phosphatidylglycerol + CDP-diacylglycerol <=> Cardiolipin + CMP (R02030, EC 2.7.8.41). Catalysed by cardiolipin synthase (CMP-forming): CRLS1 (138107645).
Monolysocardiolipin => Cardiolipin. Acyl-CoA + Monolysocardiolipin <=> CoA + Cardiolipin (R09037, EC 2.3.1.-). Catalysed by monolysocardiolipin acyltransferase: TAFAZZIN (138101203); lysocardiolipin and lysophospholipid acyltransferase: LCLAT1.
CDP-diacylglycerol => 1-Phosphatidyl-D-myo-inositol. CDP-diacylglycerol + myo-Inositol <=> CMP + 1-Phosphatidyl-D-myo-inositol (R01802, EC 2.7.8.11). Catalysed by CDP-diacylglycerol--inositol 3-phosphatidyltransferase: 138101147.
1-Acylglycerophosphoinositol => 1-Phosphatidyl-D-myo-inositol. Acyl-CoA + 1-Acylglycerophosphoinositol <=> CoA + 1-Phosphatidyl-D-myo-inositol (R09034, EC 2.3.1.-). Catalysed by lysocardiolipin and lysophospholipid acyltransferase: LCLAT1; lysophospholipid acyltransferase 7: MBOAT7 (138101084); lysophosphatidic acid acyltransferase / lysophosphatidylinositol acyltransferase: AGPAT4, AGPAT3.
1-Acyl-sn-glycero-3-phosphoserine => Phosphatidylserine. Acyl-CoA + 1-Acyl-sn-glycero-3-phosphoserine <=> CoA + Phosphatidylserine (R09035, EC 2.3.1.-). Catalysed by lysophospholipid acyltransferase 5: LPCAT3; lysophospholipid acyltransferase 1/2: MBOAT1, MBOAT2.
1-Acyl-sn-glycero-3-phosphoglycerol => Phosphatidylglycerol. Acyl-CoA + 1-Acyl-sn-glycero-3-phosphoglycerol <=> CoA + Phosphatidylglycerol (R09036, EC 2.3.1.-). Catalysed by lysophosphatidylcholine acyltransferase / lyso-PAF acetyltransferase: LPCAT1, LPCAT2; lysocardiolipin and lysophospholipid acyltransferase: LCLAT1; lysophosphatidylglycerol acyltransferase 1: LPGAT1 (138107852).

This pathway is Glycerophospholipid metabolism - Aphelocoma coerulescens (scrub jay).
KEGG pathway acoe00564
Class: Metabolism > Lipid metabolism

[Modules complete in this genome]
Phosphatidylcholine (PC) biosynthesis, choline => PC (M00090)
Phosphatidylcholine (PC) biosynthesis, PE => PC (M00091)
Phosphatidylethanolamine (PE) biosynthesis, ethanolamine => PE (M00092)
